# Monobactam biosynthesis - Trinickia caryophylli
KEGG pathway tcar00261
Organism: Trinickia caryophylli (Prokaryotes > Bacteria > Betaproteobacteria > Trinickia)
Derived from the reference map by orthology, which does not show that the pathway is active here.
Class: Metabolism > Biosynthesis of other secondary metabolites

Monobactams are beta-lactam antibiotics containing a monocyclic beta-lactam nucleus, which is structurally different from penicillin and cephalosporin core structures with another fused ring. This diagram shows biosynthesis of nocardicin A, a naturally occurring monobactam, via the pentapeptide formed by condensation of L-4-hydroxyphenylglycine (L-pHPG), L-arginine and L-serine. Other naturally occurring monobactams are also shown but the biosynthetic pathway is not yet fully characterized. Sulfazecin and other 3-aminomonobactamic acid derivatives are derived from serine or threonine, and tabtoxinine-beta-lactam is a phytotoxin. Aztreonam, a synthetic monobactam originally isolated as SQ 26,180 from Chromobacterium violaceum, is the first clinically used monobactam.

Reactions
- L-4-Hydroxyphenylglycine + L-Arginine + L-Serine => Nocardicin G. 5 ATP + 3 L-4-Hydroxyphenylglycine + L-Arginine + L-Serine + H2O <=> 5 AMP + 5 Diphosphate + Nocardicin G + L-4-Hydroxyphenylglycyl-L-arginine (R10880). Catalysed by MbtH protein: U0034_18590.
- L-Aspartate => 4-Phospho-L-aspartate. ATP + L-Aspartate <=> ADP + 4-Phospho-L-aspartate (R00480, EC 2.7.2.4). Catalysed by aspartate kinase: U0034_02430.
- Sulfate => Adenylyl sulfate. ATP + Sulfate <=> Diphosphate + Adenylyl sulfate (R00529, EC 2.7.7.4). Catalysed by sulfate adenylyltransferase subunit 1: U0034_10240, U0034_14305; sulfate adenylyltransferase subunit 2: cysD (U0034_10235), cysD (U0034_14300).
- Pyruvate + L-Aspartate 4-semialdehyde => (2S,4S)-4-Hydroxy-2,3,4,5-tetrahydrodipicolinate. L-Aspartate 4-semialdehyde + Pyruvate <=> (2S,4S)-4-Hydroxy-2,3,4,5-tetrahydrodipicolinate + H2O (R10147, EC 4.3.3.7). Catalysed by 4-hydroxy-tetrahydrodipicolinate synthase: U0034_26560, dapA (U0034_28565), dapA (U0034_29100), dapA (U0034_02635), U0034_21245.
- (2S,4S)-4-Hydroxy-2,3,4,5-tetrahydrodipicolinate => 2,3,4,5-Tetrahydrodipicolinate. 2,3,4,5-Tetrahydrodipicolinate + NAD+ + H2O <=> (2S,4S)-4-Hydroxy-2,3,4,5-tetrahydrodipicolinate + NADH + H+ (R04198, EC 1.17.1.8). Catalysed by 4-hydroxy-tetrahydrodipicolinate reductase: dapB (U0034_06560).
- (2S,4S)-4-Hydroxy-2,3,4,5-tetrahydrodipicolinate => 2,3,4,5-Tetrahydrodipicolinate. 2,3,4,5-Tetrahydrodipicolinate + NADP+ + H2O <=> (2S,4S)-4-Hydroxy-2,3,4,5-tetrahydrodipicolinate + NADPH + H+ (R04199, EC 1.17.1.8). Catalysed by 4-hydroxy-tetrahydrodipicolinate reductase: dapB.

Other genes on the map
- asd (U0034_27035): aspartate-semialdehyde dehydrogenase [K00133; EC 1.2.1.11]
